Organism: Actibacterium lipolyticum. Proteins placed by automatic annotation (unreviewed entries).

Sub-pathway: IMP from 5-formamido-1-(5-phospho-D-ribosyl)imidazole-4-carboxamide
Step 1 of 1: IMP cyclohydrolase (EC 3.5.4.10); phosphoribosylaminoimidazolecarboxamide formyltransferase (EC 2.1.2.3). Genes: purH (COL8621_03022, A0A238KTT4)
  IMP + H2O = 5-formamido-1-(5-phospho-D-ribosyl)imidazole-4-carboxamide [RHEA:18445]
  (6R)-10-formyltetrahydrofolate + 5-amino-1-(5-phospho-beta-D-ribosyl)imidazole-4-carboxamide = 5-formamido-1-(5-phospho-D-ribosyl)imidazole-4-carboxamide + (6S)-5,6,7,8-tetrahydrofolate [RHEA:22192]

Sub-pathway: N(1)-(5-phospho-D-ribosyl)glycinamide from 5-phospho-alpha-D-ribose 1-diphosphate
Step 1 of 2: amidophosphoribosyltransferase (EC 2.4.2.14). Genes: purF (COL8621_01213, A0A238JUF4)
  5-phospho-beta-D-ribosylamine + L-glutamate + diphosphate = 5-phospho-alpha-D-ribose 1-diphosphate + L-glutamine + H2O [RHEA:14905]
Step 2 of 2: phosphoribosylamine--glycine ligase (EC 6.3.4.13). Genes: purD (COL8621_02281, A0A238KL62)
  5-phospho-beta-D-ribosylamine + glycine + ATP = N(1)-(5-phospho-beta-D-ribosyl)glycinamide + ADP + phosphate + H(+) [RHEA:17453]

Sub-pathway: N(2)-formyl-N(1)-(5-phospho-D-ribosyl)glycinamide from N(1)-(5-phospho-D-ribosyl)glycinamide (10-formyl THF route)
Step 1 of 1: phosphoribosylglycinamide formyltransferase 1 (EC 2.1.2.2). Genes: purN (COL8621_01416, A0A238JY62)
  N(1)-(5-phospho-beta-D-ribosyl)glycinamide + (6R)-10-formyltetrahydrofolate = N(2)-formyl-N(1)-(5-phospho-beta-D-ribosyl)glycinamide + (6S)-5,6,7,8-tetrahydrofolate + H(+) [RHEA:15053]

Sub-pathway: 5-amino-1-(5-phospho-D-ribosyl)imidazole from N(2)-formyl-N(1)-(5-phospho-D-ribosyl)glycinamide
Step 1 of 2: phosphoribosylformylglycinamidine synthase (EC 6.3.5.3). Genes: purS (COL8621_01650, A0A238JZ19), purL (COL8621_02035, A0A238KIM9)
  N(2)-formyl-N(1)-(5-phospho-beta-D-ribosyl)glycinamide + L-glutamine + ATP + H2O = 2-formamido-N(1)-(5-O-phospho-beta-D-ribosyl)acetamidine + L-glutamate + ADP + phosphate + H(+) [RHEA:17129]
Step 1 of 2: phosphoribosylformylglycinamidine synthase (EC 6.3.5.3); glutaminase (EC 3.5.1.2). Genes: purQ (COL8621_01649, A0A238JWS9)
  N(2)-formyl-N(1)-(5-phospho-beta-D-ribosyl)glycinamide + L-glutamine + ATP + H2O = 2-formamido-N(1)-(5-O-phospho-beta-D-ribosyl)acetamidine + L-glutamate + ADP + phosphate + H(+) [RHEA:17129]
  L-glutamine + H2O = L-glutamate + NH4(+) [RHEA:15889]
Step 2 of 2: phosphoribosylformylglycinamidine cyclo-ligase (EC 6.3.3.1). Genes: purM (COL8621_01415, A0A238JWV1)
  2-formamido-N(1)-(5-O-phospho-beta-D-ribosyl)acetamidine + ATP = 5-amino-1-(5-phospho-beta-D-ribosyl)imidazole + ADP + phosphate + H(+) [RHEA:23032]

Sub-pathway: 5-amino-1-(5-phospho-D-ribosyl)imidazole-4-carboxylate from 5-amino-1-(5-phospho-D-ribosyl)imidazole (N5-CAIR route)
Step 1 of 2: 5-(carboxyamino)imidazole ribonucleotide synthase (EC 6.3.4.18). Genes: purK (COL8621_00574, A0A238JM18)
  5-amino-1-(5-phospho-beta-D-ribosyl)imidazole + hydrogencarbonate + ATP = 5-carboxyamino-1-(5-phospho-D-ribosyl)imidazole + ADP + phosphate + 2 H(+) [RHEA:19317]
Step 2 of 2: 5-(carboxyamino)imidazole ribonucleotide mutase (EC 5.4.99.18). Genes: purE (COL8621_00575, A0A238JNA5)
  5-carboxyamino-1-(5-phospho-D-ribosyl)imidazole + H(+) = 5-amino-1-(5-phospho-D-ribosyl)imidazole-4-carboxylate [RHEA:13193]

Sub-pathway: 5-amino-1-(5-phospho-D-ribosyl)imidazole-4-carboxamide from 5-amino-1-(5-phospho-D-ribosyl)imidazole-4-carboxylate
Step 1 of 2: phosphoribosylaminoimidazolesuccinocarboxamide synthase (EC 6.3.2.6). Genes: purC (COL8621_01651, A0A238JYB8)
  5-amino-1-(5-phospho-D-ribosyl)imidazole-4-carboxylate + L-aspartate + ATP = (2S)-2-[5-amino-1-(5-phospho-beta-D-ribosyl)imidazole-4-carboxamido]succinate + ADP + phosphate + 2 H(+) [RHEA:22628]
Step 2 of 2: adenylosuccinate lyase (EC 4.3.2.2). Genes: purB (COL8621_01912, A0A238KHN2)
  N(6)-(1,2-dicarboxyethyl)-AMP = fumarate + AMP [RHEA:16853]
  (2S)-2-[5-amino-1-(5-phospho-beta-D-ribosyl)imidazole-4-carboxamido]succinate = 5-amino-1-(5-phospho-beta-D-ribosyl)imidazole-4-carboxamide + fumarate [RHEA:23920]

Sub-pathway: formate from 10-formyl-5,6,7,8-tetrahydrofolate
Step 1 of 1: formyltetrahydrofolate deformylase (EC 3.5.1.10). Genes: purU (COL8621_00836, A0A238JPC0)
  (6R)-10-formyltetrahydrofolate + H2O = (6S)-5,6,7,8-tetrahydrofolate + formate + H(+) [RHEA:19833]

Pathway: IMP biosynthesis via de novo pathway (purine metabolism) in Actibacterium lipolyticum.
